L-proline biosynthesis in Thiosulfatimonas sediminis

Class: Amino-acid biosynthesis. Proteins placed by automatic annotation (unreviewed entries).

Sub-pathway: L-glutamate 5-semialdehyde from L-glutamate
Step 1 of 2: glutamate 5-kinase (EC 2.7.2.11). Genes: proB (THMIRHAS_21890, A0A6F8PXJ4)
  L-glutamate + ATP = L-glutamyl 5-phosphate + ADP [RHEA:14877]
Step 2 of 2: glutamate-5-semialdehyde dehydrogenase (EC 1.2.1.41). Genes: proA (THMIRHAS_20870, A0A6F8PXI9)
  L-glutamate 5-semialdehyde + phosphate + NADP(+) = L-glutamyl 5-phosphate + NADPH + H(+) [RHEA:19541]

Sub-pathway: L-proline from L-glutamate 5-semialdehyde
Step 1 of 1: pyrroline-5-carboxylate reductase (EC 1.5.1.2). Genes: proC (THMIRHAS_21420, A0A6F8PXC3)
  L-proline + NAD(+) = (S)-1-pyrroline-5-carboxylate + NADH + 2 H(+) [RHEA:14105]
  L-proline + NADP(+) = (S)-1-pyrroline-5-carboxylate + NADPH + 2 H(+) [RHEA:14109]
